# Non-homologous end-joining - Prunus avium (sweet cherry)
KEGG pathway pavi03450
Organism: Prunus avium (sweet cherry) (Eukaryotes > Plants > Eudicots > Rose family)
Derived from the reference map by orthology, which does not show that the pathway is active here.
Class: Genetic Information Processing > Replication and repair

Nonhomologous end joining (NHEJ) eliminates DNA double-strand breaks (DSBs) by direct ligation. NHEJ involves binding of the KU heterodimer to double-stranded DNA ends, recruitment of DNA-PKcs (MRX complex in yeast), processing of ends, and recruitment of the DNA ligase IV (LIG4)-XRCC4 complex, which brings about ligation. A recent study shows that bacteria accomplish NHEJ using just two proteins (Ku and DNA ligase), whereas eukaryotes require many factors. NHEJ repairs DSBs at all stages of the cell cycle, bringing about the ligation of two DNA DSBs without the need for sequence homology, and so is error-prone.

## Genes
  KU70 (110749121): ATP-dependent DNA helicase 2 subunit KU70 isoform X1 [K10884]
  KU80 (110766397): ATP-dependent DNA helicase 2 subunit KU80 [K10885]
  POL{LAMBDA} (110770084): DNA polymerase lambda isoform X1 [K03512; EC 2.7.7.7, 4.2.99.-]
  ATLIG4 (110758437): DNA ligase 4 isoform X1 [K10777; EC 6.5.1.1]
  110745975: DNA repair protein XRCC4-like isoform X1 [K10886]
  RAD50 (110774500): DNA repair protein RAD50 [K10866; EC 3.6.-.-]
  110770156: double-strand break repair protein MRE11-like [K10865]
  MRE11 (110772941): double-strand break repair protein MRE11-like [K10865]
  110770551: flap endonuclease 1 [K04799; EC 3.1.-.-]
